EMBL GEMs Nitrosomonas oligotropha Nm75: Membrane Metabolism
Organism: Nitrosomonas oligotropha Nm75
10 reactions and 1 gene.
The model file names no subsystems; reactions are grouped by the subsystem or pathway that their identifiers have in BiGG, VMH, KEGG or MetaCyc, so a group may be only a fragment of its pathway.

1. FASm220
   3 H+ + (S)-Methylmalonyl-CoA + 2 Nicotinamide adenine dinucleotide phosphate - reduced + Arachidic acid → CO2 + Coenzyme A + H2O + 2 Nicotinamide adenine dinucleotide phosphate + Methyl behenic acid  (cytosol)
   Genes: WP_090320380.1

2. FASm240
   3 H+ + (S)-Methylmalonyl-CoA + 2 Nicotinamide adenine dinucleotide phosphate - reduced + Methyl behenic acid → CO2 + Coenzyme A + H2O + 2 Nicotinamide adenine dinucleotide phosphate + Dimethyl lignoceric acid  (cytosol)
   Genes: WP_090320380.1

3. FASm260
   3 H+ + (S)-Methylmalonyl-CoA + 2 Nicotinamide adenine dinucleotide phosphate - reduced + Dimethyl lignoceric acid → CO2 + Coenzyme A + H2O + 2 Nicotinamide adenine dinucleotide phosphate + Tri-methyl hexacosanoate  (cytosol)
   Genes: WP_090320380.1

4. FASm280
   3 H+ + (S)-Methylmalonyl-CoA + 2 Nicotinamide adenine dinucleotide phosphate - reduced + Tri-methyl hexacosanoate → CO2 + Coenzyme A + H2O + 2 Nicotinamide adenine dinucleotide phosphate + Tetra-methyl octacosanoate  (cytosol)
   Genes: WP_090320380.1

5. PDIMAS
   2 H+ + 2 Tetra-methyl octacosanoate + Phthiocerol A → 2 H2O + Phthiocerol dimycocerosate A (Mtb)  (cytosol)

6. ARACHTA
   Acyl carrier protein + Arachidyl coenzyme A ⇌ Coenzyme A + Eicosanoyl-ACP (n-C20:0)  (cytosol)

7. PREPTHS
   14 H+ + 2 Malonyl-CoA + 2 (S)-Methylmalonyl-CoA + 10 Nicotinamide adenine dinucleotide phosphate - reduced + Eicosanoyl-ACP (n-C20:0) → 2 CO2 + 4 Coenzyme A + 5 H2O + 10 Nicotinamide adenine dinucleotide phosphate + Phthiocerol precursor bound ACP  (cytosol)

8. PREPHACPH
   H2O + Phthiocerol precursor bound ACP → Acyl carrier protein + H+ + Phthiocerol precursor  (cytosol)

9. PHTHDLS
   H+ + Phthiocerol precursor → CO2 + Phthiodolone  (cytosol)

10. PHTHS
   S-Adenosyl-L-methionine + Nicotinamide adenine dinucleotide phosphate - reduced + Phthiodolone → S-Adenosyl-L-homocysteine + Nicotinamide adenine dinucleotide phosphate + Phthiocerol A  (cytosol)